Organism: Kalanchoe laxiflora
Source: PlantRegMap (part 3 of 3)
Method: promoter scan with the factor's binding motif, no further support

Genes with the motif in their promoter, continued:
Kaladp0064s0160, Kaladp0048s0705, Kaladp0072s0019, Kaladp0060s0246, Kaladp0024s0564, Kaladp0487s0005, Kaladp0073s0010, Kaladp0088s0045, Kaladp0007s0090, Kaladp0048s0335, Kaladp0001s0185, Kaladp0701s0004, Kaladp0674s0078, Kaladp0011s0604, Kaladp0042s0213, Kaladp0060s0187, Kaladp0630s0067, Kaladp0048s0791, Kaladp0001s0056, Kaladp0964s0018, Kaladp0011s0465, Kaladp0050s0071, Kaladp0538s0035, Kaladp0056s0095, Kaladp0022s0046,
Kaladp0095s0819, Kaladp0022s0069, Kaladp0011s0226, Kaladp0863s0035, Kaladp0053s0563, Kaladp0016s0068, Kaladp0012s0044, Kaladp0014s0008, Kaladp0401s0002, Kaladp0577s0008, Kaladp0033s0239, Kaladp0087s0178, Kaladp0033s0211, Kaladp1109s0007, Kaladp0515s0003, Kaladp0033s0250, Kaladp0046s0266, Kaladp0353s0003, Kaladp0012s0112, Kaladp0084s0004, Kaladp0047s0259, Kaladp0053s0388, Kaladp0048s0176, Kaladp0035s0011, Kaladp0045s0003,
Kaladp0605s0001, Kaladp0057s0098, Kaladp0101s0044, Kaladp0809s0101, Kaladp0051s0063, Kaladp0016s0398, Kaladp0024s0384, Kaladp0048s0856, Kaladp0007s0024, Kaladp0607s0052, Kaladp0009s0044, Kaladp0278s0007, Kaladp0046s0072, Kaladp0055s0516, Kaladp0054s0063, Kaladp0131s0019, Kaladp0003s0002, Kaladp0048s0103, Kaladp0036s0164, Kaladp0696s0002, Kaladp0037s0521, Kaladp0076s0055, Kaladp0058s0342, Kaladp0085s0042, Kaladp0048s0879,
Kaladp0001s0037, Kaladp0039s0119, Kaladp0036s0023, Kaladp0046s0182, Kaladp0019s0045, Kaladp0055s0247, Kaladp0008s0119, Kaladp0033s0132, Kaladp0036s0015, Kaladp0033s0224, Kaladp0081s0364, Kaladp0100s0088, Kaladp0395s0011, Kaladp0020s0024, Kaladp0099s0099, Kaladp0024s0086, Kaladp0018s0321, Kaladp0095s0781, Kaladp0082s0044, Kaladp0515s0090, Kaladp0040s0002, Kaladp0011s0055, Kaladp0030s0136, Kaladp0418s0014, Kaladp0039s0766,
Kaladp0091s0186, Kaladp0067s0098, Kaladp0062s0085, Kaladp0080s0048, Kaladp0076s0049, Kaladp0006s0041, Kaladp0081s0366, Kaladp0016s0029, Kaladp0043s0248, Kaladp0043s0022, Kaladp0039s0589, Kaladp0048s0938, Kaladp0071s0368, Kaladp0051s0108, Kaladp0008s0883, Kaladp0058s0327, Kaladp0032s0180, Kaladp0024s0717, Kaladp0026s0082, Kaladp0102s0074, Kaladp0024s0878, Kaladp0833s0001, Kaladp0048s0657, Kaladp0039s0560, Kaladp0042s0121,
Kaladp0011s0761, Kaladp0076s0312, Kaladp0967s0027, Kaladp0076s0275, Kaladp0029s0129, Kaladp0808s0040, Kaladp0024s0865, Kaladp0050s0054, Kaladp0114s0005, Kaladp0029s0099, Kaladp0052s0028, Kaladp0064s0146, Kaladp1077s0008, Kaladp0059s0253, Kaladp0515s0118, Kaladp0071s0447, Kaladp1319s0033, Kaladp0048s0353, Kaladp0048s0516, Kaladp0053s0169, Kaladp0007s0073, Kaladp0039s0301, Kaladp0053s0212, Kaladp0024s0276, Kaladp0060s0264,
Kaladp0192s0010, Kaladp0471s0001, Kaladp0042s0185, Kaladp0008s0291, Kaladp0008s0629, Kaladp1295s0018, Kaladp0040s0535, Kaladp0027s0070, Kaladp0011s0150, Kaladp0067s0030, Kaladp0011s0853, Kaladp0006s0092, Kaladp0040s0126, Kaladp0040s0687, Kaladp0053s0445, Kaladp0515s0179, Kaladp0060s0362, Kaladp0046s0247, Kaladp0082s0149, Kaladp0011s1125, Kaladp0048s0198, Kaladp0024s0906, Kaladp0024s0400, Kaladp0082s0061, Kaladp0039s0077,
Kaladp0748s0006, Kaladp0674s0194, Kaladp0052s0012, Kaladp0131s0032, Kaladp0043s0300, Kaladp0095s0199, Kaladp0587s0001, Kaladp0865s0002, Kaladp0666s0022, Kaladp0079s0164, Kaladp0020s0048, Kaladp0058s0514, Kaladp0076s0094, Kaladp0098s0213, Kaladp0515s0194, Kaladp0043s0060, Kaladp0011s0740, Kaladp0084s0065, Kaladp0059s0241, Kaladp0050s0100, Kaladp0053s0567, Kaladp0033s0312, Kaladp0016s0024, Kaladp0023s0105, Kaladp0131s0014,
Kaladp0018s0141, Kaladp0674s0118, Kaladp0034s0170, Kaladp0099s0070, Kaladp0026s0165, Kaladp0011s0793, Kaladp0069s0077, Kaladp0022s0197, Kaladp0068s0210, Kaladp0099s0096, Kaladp0095s0249, Kaladp0065s0004, Kaladp0021s0049, Kaladp0131s0005, Kaladp0069s0038, Kaladp0011s0010, Kaladp0031s0104, Kaladp0060s0367, Kaladp0024s0055, Kaladp0012s0056, Kaladp0050s0002, Kaladp0076s0385, Kaladp0041s0043, Kaladp0095s0454, Kaladp0061s0021,
Kaladp0089s0118, Kaladp0042s0339, Kaladp0232s0002, Kaladp0472s0017, Kaladp0515s0122, Kaladp0095s0202, Kaladp0010s0197, Kaladp0074s0033, Kaladp0036s0174, Kaladp0008s0443, Kaladp0034s0001, Kaladp0070s0067, Kaladp0872s0038, Kaladp1295s0026, Kaladp0095s0245, Kaladp0068s0024, Kaladp0069s0080, Kaladp0039s0591, Kaladp0074s0029, Kaladp0042s0305, Kaladp0098s0215, Kaladp0039s0700, Kaladp0067s0313, Kaladp0062s0224, Kaladp0072s0023,
Kaladp0028s0062, Kaladp0022s0092, Kaladp0031s0042, Kaladp0108s0006, Kaladp0515s0149, Kaladp0013s0008, Kaladp0067s0173, Kaladp0018s0306, Kaladp0009s0055, Kaladp0013s0012, Kaladp0024s0020, Kaladp0059s0214, Kaladp0012s0087, Kaladp0515s0183, Kaladp0053s0541, Kaladp0008s0468, Kaladp0015s0118, Kaladp0674s0177, Kaladp1295s0007, Kaladp0092s0179, Kaladp0102s0014, Kaladp0048s0115, Kaladp0032s0179, Kaladp0058s0406, Kaladp0515s0161,
Kaladp0048s0585, Kaladp0045s0273, Kaladp0061s0074, Kaladp1192s0002, Kaladp0008s0070, Kaladp0065s0011, Kaladp0042s0039, Kaladp0080s0037, Kaladp0024s0622, Kaladp0011s0817, Kaladp0011s1127, Kaladp0037s0083, Kaladp0061s0165, Kaladp0045s0199, Kaladp0018s0253, Kaladp0068s0195, Kaladp0020s0079, Kaladp0033s0025, Kaladp0058s0307, Kaladp0094s0085, Kaladp0040s0110, Kaladp0045s0165, Kaladp0019s0068, Kaladp0015s0205, Kaladp0054s0025,
Kaladp0053s0610, Kaladp0101s0071, Kaladp0043s0002, Kaladp0075s0035, Kaladp0057s0087, Kaladp0042s0221, Kaladp0024s0965, Kaladp0045s0499, Kaladp0024s0147, Kaladp0028s0038, Kaladp0008s0586, Kaladp0101s0144, Kaladp0032s0007, Kaladp0060s0179, Kaladp0079s0194, Kaladp0081s0403, Kaladp0026s0142, Kaladp0020s0196, Kaladp0027s0060, Kaladp0093s0152, Kaladp0008s0022, Kaladp0039s0543, Kaladp0024s0816, Kaladp0930s0003, Kaladp0515s0141,
Kaladp0076s0292, Kaladp1144s0001, Kaladp0024s0382, Kaladp0092s0191, Kaladp0068s0014, Kaladp0093s0114, Kaladp0047s0012, Kaladp0033s0077, Kaladp0008s0294, Kaladp0515s0001, Kaladp0058s0370, Kaladp0053s0379, Kaladp0096s0065, Kaladp0042s0386, Kaladp0053s0401, Kaladp0037s0430, Kaladp0045s0071, Kaladp0055s0064, Kaladp0060s0177, Kaladp0040s0438, Kaladp1246s0009, Kaladp0011s0614, Kaladp0039s0078, Kaladp0040s0601, Kaladp0076s0010,
Kaladp0456s0004, Kaladp0062s0155, Kaladp0016s0159, Kaladp0053s0453, Kaladp0085s0107, Kaladp0008s0810, Kaladp0068s0029, Kaladp0098s0212, Kaladp0047s0051, Kaladp0872s0017, Kaladp0079s0010, Kaladp0023s0070, Kaladp0038s0131, Kaladp0096s0122, Kaladp0051s0068, Kaladp0020s0131, Kaladp0036s0014, Kaladp0103s0010, Kaladp0047s0108, Kaladp0037s0377, Kaladp0082s0153, Kaladp0011s1067, Kaladp0020s0194, Kaladp0053s0698, Kaladp0050s0328,
Kaladp0955s0008, Kaladp0062s0139, Kaladp0040s0128, Kaladp0024s0858, Kaladp0043s0007, Kaladp0058s0531, Kaladp0036s0115, Kaladp0693s0005, Kaladp0732s0001, Kaladp0006s0011, Kaladp0101s0104, Kaladp0048s0199, Kaladp0062s0201, Kaladp0037s0180, Kaladp0060s0052, Kaladp0054s0045, Kaladp0047s0076, Kaladp0059s0057, Kaladp0011s1279, Kaladp0044s0028, Kaladp0024s0075, Kaladp0020s0043, Kaladp0056s0024, Kaladp0084s0058, Kaladp0024s0530,
Kaladp0058s0463, Kaladp0039s0329, Kaladp0095s0788, Kaladp0039s0394, Kaladp0095s0163, Kaladp0912s0011, Kaladp0011s1055, Kaladp0092s0217, Kaladp0068s0275, Kaladp0538s0030, Kaladp0080s0025, Kaladp0040s0031, Kaladp0011s0204, Kaladp0265s0001, Kaladp0011s0912, Kaladp0085s0140, Kaladp0048s0441, Kaladp0083s0003, Kaladp0036s0006, Kaladp0042s0211, Kaladp0061s0128, Kaladp0035s0032, Kaladp0054s0017, Kaladp0011s0944, Kaladp0486s0004,
Kaladp0018s0254, Kaladp0067s0120, Kaladp0031s0033, Kaladp0083s0050, Kaladp0867s0026, Kaladp0055s0192, Kaladp0100s0024, Kaladp0057s0032, Kaladp0095s0450, Kaladp0036s0180, Kaladp0030s0047, Kaladp0008s0142, Kaladp0055s0559, Kaladp0011s0070, Kaladp0050s0111, Kaladp0043s0120, Kaladp0255s0005, Kaladp0011s0577, Kaladp0063s0047, Kaladp0073s0081, Kaladp0011s0114, Kaladp0011s0145, Kaladp0052s0026, Kaladp0060s0319, Kaladp0864s0006,
Kaladp0008s0066, Kaladp0098s0201, Kaladp0038s0020, Kaladp0070s0003, Kaladp0561s0008, Kaladp0036s0044, Kaladp0050s0174, Kaladp0052s0004, Kaladp0045s0137, Kaladp0024s0941, Kaladp0067s0279, Kaladp0055s0451, Kaladp0040s0021, Kaladp0022s0021, Kaladp0015s0153, Kaladp0068s0363, Kaladp0012s0095, Kaladp0058s0519, Kaladp0039s0708, Kaladp0012s0088, Kaladp0042s0189, Kaladp0011s0210, Kaladp0674s0123, Kaladp0029s0088, Kaladp0042s0136,
Kaladp0008s0342, Kaladp1129s0019, Kaladp0047s0081, Kaladp0001s0249, Kaladp0037s0462, Kaladp0059s0025, Kaladp0037s0284, Kaladp0045s0527, Kaladp0011s0569, Kaladp0016s0309, Kaladp0024s0364, Kaladp0043s0153, Kaladp0058s0451, Kaladp0095s0233, Kaladp0096s0047, Kaladp0131s0044, Kaladp0630s0032, Kaladp0011s0274, Kaladp0011s0212, Kaladp0008s0758, Kaladp0092s0089, Kaladp0213s0005, Kaladp0048s0579, Kaladp0011s0883, Kaladp0088s0118,
Kaladp0809s0124, Kaladp0060s0321, Kaladp0093s0027, Kaladp1038s0007, Kaladp0515s0095, Kaladp0807s0002, Kaladp0550s0042, Kaladp0051s0019, Kaladp0039s0395, Kaladp0094s0025, Kaladp0081s0350, Kaladp0050s0302, Kaladp0007s0047, Kaladp0037s0479, Kaladp0048s0759, Kaladp0037s0011, Kaladp0055s0141, Kaladp0045s0471, Kaladp0045s0107, Kaladp0048s0568, Kaladp0809s0136, Kaladp0038s0121, Kaladp0055s0149, Kaladp0016s0258, Kaladp0024s0024,
Kaladp0278s0044, Kaladp0070s0174, Kaladp0040s0070, Kaladp0033s0067, Kaladp0067s0218, Kaladp0060s0130, Kaladp0047s0212, Kaladp0045s0427, Kaladp0095s0099, Kaladp0051s0091, Kaladp0515s0221, Kaladp0001s0151, Kaladp0955s0014, Kaladp0002s0105, Kaladp1144s0007, Kaladp0064s0152, Kaladp0008s0870, Kaladp0515s0231, Kaladp0050s0270, Kaladp0087s0139, Kaladp0056s0142, Kaladp0023s0043, Kaladp1324s0036, Kaladp0234s0001, Kaladp0062s0202,
Kaladp0060s0182, Kaladp0068s0026, Kaladp1038s0008, Kaladp0046s0192, Kaladp0055s0278, Kaladp0951s0004, Kaladp0037s0438, Kaladp0026s0058, Kaladp0014s0038, Kaladp0033s0299, Kaladp0040s0495, Kaladp0046s0331, Kaladp0011s0855, Kaladp0175s0001, Kaladp0018s0014, Kaladp0037s0212, Kaladp0064s0141, Kaladp0039s0064, Kaladp0101s0295, Kaladp0051s0070, Kaladp0094s0040, Kaladp0032s0366, Kaladp0043s0287, Kaladp0039s0049, Kaladp0063s0063,
Kaladp0098s0070, Kaladp0044s0102, Kaladp0208s0025, Kaladp0053s0577, Kaladp0095s0800, Kaladp0068s0323, Kaladp0032s0427, Kaladp1260s0001, Kaladp0297s0002, Kaladp0062s0159, Kaladp0016s0184, Kaladp0024s0256, Kaladp0043s0029, Kaladp0081s0297, Kaladp0058s0549, Kaladp0055s0114, Kaladp0023s0008, Kaladp0043s0137, Kaladp0024s0707, Kaladp0840s0015, Kaladp0016s0383, Kaladp0006s0109, Kaladp0029s0013, Kaladp0071s0281, Kaladp0037s0237,
Kaladp1078s0003, Kaladp0004s0011, Kaladp1129s0003, Kaladp0017s0040, Kaladp0048s0868, Kaladp0098s0208, Kaladp0030s0085, Kaladp0079s0034, Kaladp0055s0375, Kaladp0076s0191, Kaladp0008s0128, Kaladp0079s0189, Kaladp0087s0119, Kaladp0046s0231, Kaladp0045s0006, Kaladp0085s0077, Kaladp0087s0145, Kaladp0051s0085, Kaladp0093s0093, Kaladp0055s0202, Kaladp0046s0200, Kaladp0011s1205, Kaladp0046s0257, Kaladp0809s0130, Kaladp0079s0115,
Kaladp0058s0271, Kaladp0098s0236, Kaladp0001s0148, Kaladp0208s0020, Kaladp0037s0147, Kaladp0071s0414, Kaladp0082s0066, Kaladp0036s0185, Kaladp0095s0343, Kaladp0019s0105, Kaladp0033s0316, Kaladp0020s0040, Kaladp0060s0017, Kaladp0028s0090, Kaladp0037s0417, Kaladp0050s0177, Kaladp0024s0535, Kaladp0027s0067, Kaladp0048s0982, Kaladp0008s0739, Kaladp0040s0123, Kaladp0010s0007, Kaladp0040s0607, Kaladp0027s0019, Kaladp0081s0018,
Kaladp0023s0009, Kaladp0098s0164, Kaladp0393s0005, Kaladp0094s0044, Kaladp0071s0040, Kaladp0093s0030, Kaladp0087s0024, Kaladp0058s0360, Kaladp0016s0009, Kaladp0070s0122, Kaladp0040s0081, Kaladp0102s0151, Kaladp0046s0025, Kaladp0260s0001, Kaladp0039s0381, Kaladp0015s0025, Kaladp0034s0081, Kaladp0095s0568, Kaladp0059s0205, Kaladp0009s0058, Kaladp0087s0117, Kaladp0085s0047, Kaladp0040s0087, Kaladp0053s0502, Kaladp0098s0096,
Kaladp0098s0276, Kaladp0092s0051, Kaladp0073s0137, Kaladp0026s0133, Kaladp0024s0711, Kaladp0008s0187, Kaladp0037s0527, Kaladp0056s0031, Kaladp0040s0052, Kaladp0011s1045, Kaladp0034s0161, Kaladp0095s0575, Kaladp0008s0387, Kaladp0055s0346, Kaladp0095s0283, Kaladp0072s0058, Kaladp0056s0081, Kaladp0011s0694, Kaladp0044s0076, Kaladp0002s0022, Kaladp0019s0057, Kaladp0060s0129, Kaladp0074s0058, Kaladp1071s0013, Kaladp0325s0009,
Kaladp0071s0238, Kaladp0019s0028, Kaladp0047s0183, Kaladp0087s0039, Kaladp0020s0110, Kaladp0011s0379, Kaladp0018s0083, Kaladp0052s0031, Kaladp0011s0823, Kaladp0011s0236, Kaladp0009s0050, Kaladp0042s0292, Kaladp0095s0554, Kaladp0010s0009, Kaladp0039s0556, Kaladp0867s0044, Kaladp0809s0110, Kaladp0011s0762, Kaladp0809s0125, Kaladp0036s0102, Kaladp0038s0123, Kaladp0011s0222, Kaladp0091s0100, Kaladp0024s0489, Kaladp0011s0552,
Kaladp0515s0127, Kaladp0007s0078, Kaladp0011s0031, Kaladp0072s0094, Kaladp0351s0014, Kaladp0048s0208, Kaladp0092s0052, Kaladp0022s0159, Kaladp0024s0959, Kaladp0053s0483, Kaladp0016s0094, Kaladp0039s0594, Kaladp0032s0141, Kaladp0019s0013, Kaladp0048s0384, Kaladp0674s0046, Kaladp0101s0116, Kaladp0092s0177, Kaladp0809s0006, Kaladp0081s0037, Kaladp0771s0003, Kaladp0500s0002, Kaladp0039s0617, Kaladp0040s0152, Kaladp0040s0199,
Kaladp0021s0031, Kaladp1207s0003, Kaladp0032s0231, Kaladp0059s0312, Kaladp0011s0006, Kaladp0046s0265, Kaladp0622s0001, Kaladp0016s0021, Kaladp0015s0109, Kaladp0096s0074, Kaladp0674s0088, Kaladp0098s0168, Kaladp0070s0070, Kaladp0031s0152, Kaladp0092s0159, Kaladp0071s0147, Kaladp0039s0683, Kaladp0011s0207, Kaladp0051s0015, Kaladp0003s0153, Kaladp0011s1008, Kaladp0845s0001, Kaladp0039s0280, Kaladp0008s0388, Kaladp0003s0034,
Kaladp0043s0119, Kaladp1192s0014, Kaladp0048s0157, Kaladp0067s0260, Kaladp0068s0328, Kaladp0075s0049, Kaladp0040s0252, Kaladp1275s0003, Kaladp0071s0282, Kaladp0088s0075, Kaladp0030s0053, Kaladp0040s0752, Kaladp0062s0013, Kaladp0040s0122, Kaladp0037s0279, Kaladp0031s0050, Kaladp0039s0092, Kaladp0024s0835, Kaladp0002s0060, Kaladp0058s0325, Kaladp0036s0179, Kaladp0087s0200, Kaladp0055s0437, Kaladp0048s0041, Kaladp0081s0237,
Kaladp0024s0772, Kaladp0809s0045, Kaladp0155s0001, Kaladp0011s0248, Kaladp0040s0466, Kaladp0033s0209, Kaladp0007s0009, Kaladp0076s0247, Kaladp0878s0050, Kaladp0024s0475, Kaladp0019s0052, Kaladp0058s0070, Kaladp0053s0290, Kaladp0020s0080, Kaladp0043s0074, Kaladp0069s0051, Kaladp0545s0005, Kaladp0024s0228, Kaladp0011s0417, Kaladp0011s0221, Kaladp0039s0632, Kaladp0011s0057, Kaladp0047s0026, Kaladp0042s0048, Kaladp0094s0131,
Kaladp0093s0117, Kaladp0008s0281, Kaladp0058s0265, Kaladp0062s0021, Kaladp1141s0008, Kaladp0101s0105, Kaladp0013s0011, Kaladp0008s0058, Kaladp0090s0034, Kaladp0060s0336, Kaladp0062s0106, Kaladp0609s0001, Kaladp0043s0159, Kaladp0036s0114, Kaladp0046s0183, Kaladp0033s0236, Kaladp0011s0257, Kaladp0056s0104, Kaladp0011s0605, Kaladp0076s0336, Kaladp0067s0272, Kaladp0878s0053, Kaladp0101s0066, Kaladp0050s0113, Kaladp0082s0073,
Kaladp0039s0164, Kaladp0096s0161, Kaladp0520s0004, Kaladp0032s0382, Kaladp0010s0199, Kaladp0008s0019, Kaladp0039s0025, Kaladp0068s0272, Kaladp0098s0273, Kaladp0049s0055, Kaladp0674s0076, Kaladp0734s0001, Kaladp0030s0021, Kaladp0093s0136, Kaladp0035s0004, Kaladp0011s0295, Kaladp0053s0658, Kaladp0058s0244, Kaladp0039s0411, Kaladp0048s0127, Kaladp0071s0420, Kaladp0071s0343, Kaladp0042s0266, Kaladp0019s0129, Kaladp0053s0664,
Kaladp0034s0184, Kaladp0100s0009, Kaladp0050s0036, Kaladp0072s0040, Kaladp0024s0403, Kaladp0036s0305, Kaladp0057s0054, Kaladp0060s0073, Kaladp0037s0303, Kaladp0068s0174, Kaladp0083s0042, Kaladp0048s0100, Kaladp0515s0115, Kaladp0010s0169, Kaladp0082s0162, Kaladp0674s0077, Kaladp0018s0284, Kaladp0067s0280, Kaladp0067s0075, Kaladp0095s0407, Kaladp0086s0051, Kaladp0016s0401, Kaladp0040s0188, Kaladp0007s0011, Kaladp0102s0055,
Kaladp0071s0164, Kaladp0038s0042, Kaladp0030s0100, Kaladp0059s0016, Kaladp0022s0014, Kaladp0008s0637, Kaladp0071s0350, Kaladp0006s0005, Kaladp1310s0006, Kaladp0101s0153, Kaladp0011s0708, Kaladp0080s0126, Kaladp0031s0135, Kaladp0095s0540, Kaladp0024s0495, Kaladp1192s0003, Kaladp0011s0821, Kaladp0008s0293, Kaladp0032s0385, Kaladp0068s0286, Kaladp0040s0669, Kaladp0082s0024, Kaladp0059s0035, Kaladp0032s0307, Kaladp0037s0141,
Kaladp0016s0385, Kaladp0055s0105, Kaladp0100s0082, Kaladp0079s0096, Kaladp0042s0128, Kaladp0082s0151, Kaladp1221s0015, Kaladp0062s0115, Kaladp0748s0012, Kaladp0006s0002, Kaladp0068s0317, Kaladp0020s0019, Kaladp0011s0448, Kaladp0015s0058, Kaladp0039s0281, Kaladp0039s0725, Kaladp0037s0381, Kaladp0085s0113, Kaladp0010s0188, Kaladp0034s0202, Kaladp0059s0320, Kaladp0024s0640, Kaladp0610s0004, Kaladp0001s0028, Kaladp0427s0016,
Kaladp0095s0316, Kaladp0069s0061, Kaladp0058s0625, Kaladp0053s0608, Kaladp0071s0396, Kaladp0809s0086, Kaladp0038s0065, Kaladp0007s0095, Kaladp0001s0123, Kaladp0040s0124, Kaladp0007s0081, Kaladp0048s0683, Kaladp0051s0106, Kaladp0037s0270, Kaladp0087s0175, Kaladp0067s0134, Kaladp0076s0098, Kaladp0044s0051, Kaladp0051s0102, Kaladp0094s0106, Kaladp0991s0001, Kaladp0018s0259, Kaladp0030s0034, Kaladp0095s0198, Kaladp0037s0424,
Kaladp0844s0022, Kaladp0064s0072, Kaladp1217s0001, Kaladp0809s0114, Kaladp0012s0074, Kaladp0034s0034, Kaladp0096s0089, Kaladp0058s0598, Kaladp0045s0442, Kaladp0094s0096, Kaladp0025s0005, Kaladp0024s0054, Kaladp0092s0087, Kaladp0089s0081, Kaladp0093s0145, Kaladp0809s0072, Kaladp0076s0032, Kaladp0037s0480, Kaladp0095s0810, Kaladp0055s0093, Kaladp0081s0322, Kaladp0039s0454, Kaladp0037s0513, Kaladp0082s0096, Kaladp0072s0044,
Kaladp0033s0268, Kaladp0003s0022, Kaladp0096s0094, Kaladp0098s0163, Kaladp0068s0102, Kaladp1222s0055, Kaladp0099s0134, Kaladp0008s0631, Kaladp0012s0025, Kaladp0008s0698, Kaladp0079s0145, Kaladp0955s0009, Kaladp0056s0100, Kaladp0093s0125, Kaladp0011s0061, Kaladp0808s0031, Kaladp0008s0232, Kaladp0101s0152, Kaladp0037s0428, Kaladp0067s0156, Kaladp0515s0204, Kaladp0045s0410, Kaladp0037s0481, Kaladp0048s0950, Kaladp0024s0958,
Kaladp0008s0238, Kaladp0024s0378, Kaladp0809s0019, Kaladp0024s0449, Kaladp0045s0011, Kaladp0101s0127, Kaladp0024s0321, Kaladp0016s0257, Kaladp0911s0005, Kaladp0053s0559, Kaladp0095s0150, Kaladp0011s0493, Kaladp0059s0012, Kaladp0046s0149, Kaladp0101s0268, Kaladp0078s0002, Kaladp0102s0117, Kaladp0032s0392, Kaladp0040s0450, Kaladp0025s0023, Kaladp0061s0172, Kaladp0921s0012, Kaladp0024s0241, Kaladp0016s0186, Kaladp0011s0755,
Kaladp0096s0142, Kaladp0044s0002, Kaladp0008s0356, Kaladp0048s0797, Kaladp0058s0374, Kaladp0082s0095, Kaladp0001s0061, Kaladp0037s0532, Kaladp0015s0079, Kaladp0011s0219, Kaladp0032s0294, Kaladp0046s0283, Kaladp0039s0093, Kaladp0266s0005, Kaladp0055s0013, Kaladp0037s0410, Kaladp0081s0291, Kaladp0003s0016, Kaladp0024s0625, Kaladp0191s0002, Kaladp0072s0008, Kaladp0064s0076, Kaladp0098s0182, Kaladp0037s0291, Kaladp0008s0169,
Kaladp0037s0347, Kaladp0056s0091, Kaladp0098s0024, Kaladp0100s0053, Kaladp0515s0199, Kaladp0906s0007, Kaladp0025s0034, Kaladp0674s0129, Kaladp0427s0011, Kaladp0008s0055, Kaladp0281s0002, Kaladp0040s0084, Kaladp0022s0058, Kaladp0040s0083, Kaladp0094s0055, Kaladp0033s0307, Kaladp0030s0067, Kaladp0060s0259, Kaladp0059s0290, Kaladp0057s0092, Kaladp0067s0011, Kaladp0016s0359, Kaladp1221s0044, Kaladp0042s0358, Kaladp0095s0517,
Kaladp0496s0013, Kaladp0433s0008, Kaladp0043s0009, Kaladp0024s0430, Kaladp0037s0294, Kaladp0666s0039, Kaladp0081s0101, Kaladp0048s0467, Kaladp0095s0241, Kaladp0607s0042, Kaladp0757s0002, Kaladp0008s0606, Kaladp0102s0157, Kaladp0081s0190, Kaladp0809s0088, Kaladp0589s0011, Kaladp0515s0002, Kaladp0101s0056, Kaladp0046s0225, Kaladp0066s0010, Kaladp1129s0027, Kaladp0042s0317, Kaladp0060s0268, Kaladp0039s0083, Kaladp0095s0636,
Kaladp0008s0042, Kaladp0096s0006, Kaladp0048s0615, Kaladp0053s0550, Kaladp0515s0197, Kaladp0047s0198, Kaladp0008s0278, Kaladp0008s0155, Kaladp0033s0271, Kaladp0055s0432, Kaladp0024s0902, Kaladp0011s0631, Kaladp0168s0010, Kaladp0674s0195, Kaladp0068s0287, Kaladp0046s0159, Kaladp0008s0246, Kaladp0001s0029, Kaladp0029s0044, Kaladp0040s0519, Kaladp0071s0117, Kaladp0091s0084, Kaladp0015s0017, Kaladp0020s0133, Kaladp0008s0073,
Kaladp0046s0206, Kaladp0009s0008, Kaladp0040s0429, Kaladp0001s0009, Kaladp0059s0306, Kaladp0053s0355, Kaladp0092s0068, Kaladp0022s0211, Kaladp0036s0187, Kaladp0515s0089, Kaladp0008s0221, Kaladp1182s0004, Kaladp0616s0003, Kaladp0036s0213, Kaladp0071s0212, Kaladp0064s0028, Kaladp0048s0448, Kaladp0607s0005, Kaladp0071s0271, Kaladp0036s0151, Kaladp0091s0172, Kaladp0607s0002, Kaladp0550s0006, Kaladp0050s0349, Kaladp0515s0217,
Kaladp0045s0050, Kaladp0192s0041, Kaladp0068s0193, Kaladp0809s0082, Kaladp0029s0123, Kaladp0008s0503, Kaladp0026s0077, Kaladp0001s0161, Kaladp0039s0437, Kaladp0039s0294, Kaladp0006s0100, Kaladp0872s0025, Kaladp0040s0176, Kaladp0577s0021, Kaladp0102s0076, Kaladp0022s0235, Kaladp0001s0083, Kaladp0082s0028, Kaladp0076s0068, Kaladp0053s0443, Kaladp0254s0004, Kaladp0058s0090, Kaladp0008s0037, Kaladp0043s0142, Kaladp0095s0459,
Kaladp0001s0265, Kaladp0005s0005, Kaladp0102s0127, Kaladp0053s0640, Kaladp0048s0681

Regulon: Kaladp0070s0084 targets
